5-phospho-alpha-D-ribose 1-diphosphate biosynthesis in Crotalus horridus

Class: Metabolic intermediate biosynthesis. Proteins placed by automatic annotation (unreviewed entries).

Sub-pathway: 5-phospho-alpha-D-ribose 1-diphosphate from D-ribose 5-phosphate (route I)
Step 1 of 1: ribose-phosphate diphosphokinase (EC 2.7.6.1). Genes: T1D967
  D-ribose 5-phosphate + ATP = 5-phospho-alpha-D-ribose 1-diphosphate + AMP + H(+) [RHEA:15609]

Not placed at a step:
Other members. Genes: T1DJ13
